MapMan bin: Lipid metabolism > sphingolipid biosynthesis > glycosylinositol phosphorylceramide (GIPC) biosynthesis > GIPC mannosyltransferase (GMT1)
Species: Oryza sativa Kitaake
Database: MapMan bin assignment (PLAZA 5.0)
Identifier: 5.4.14.3
Parent bin: Lipid metabolism > sphingolipid biosynthesis > glycosylinositol phosphorylceramide (GIPC) biosynthesis

Genes assigned to this bin (1):
- OsKitaake06g274200
